Organism: Homo sapiens
Category: Metabolite Pathway / Metabolic

Reactions among these elements
1. Malonyl-CoA => Acetyl-CoA + Carbon dioxide; catalyst: Malonyl-CoA decarboxylase, mitochondrial (MLYCD)
2. Acetyl-CoA + L-Carnitine <=> L-Acetylcarnitine + Coenzyme A; catalyst: Carnitine O-acetyltransferase (CRAT)
3. L-Acetylcarnitine + L-Carnitine => Acetyl-CoA + Coenzyme A; catalyst: Carnitine O-acetyltransferase (CRAT)
4. Acetyl-CoA => Malonyl-CoA; catalyst: Acetyl-CoA carboxylase 1 (ACACA)

Proteins
Carnitine O-palmitoyltransferase 1, liver isoform (CPT1A, P50416); Long-chain fatty acid transport protein 1 (SLC27A1, Q6PCB7); Mitochondrial carnitine/acylcarnitine carrier protein (SLC25A20, O43772); Long-chain-fatty-acid--CoA ligase 1 (ACSL1, P33121); Acetyl-CoA carboxylase 1 (ACACA, Q13085); Malonyl-CoA decarboxylase, mitochondrial (MLYCD, O95822); Carnitine O-palmitoyltransferase 2, mitochondrial (CPT2, P23786); Carnitine O-acetyltransferase (CRAT, P43155); Transporter

Genes in the diagram
SLC22A5

Compounds and other labels in the diagram
3-Hydroxytetradecanedioic acid; Acetyl-CoA; Adenosine monophosphate; Adenosine triphosphate; Biotin; Carbon dioxide; Coenzyme A; Fatty Acids; L-Acetylcarnitine; L-Carnitine; Magnesium; Malonyl-CoA; Manganese; Pyrophosphate

Summary
3-hydroxytetradecanedioylcarnitine is an acylcarnitine. The general role of acylcarnitines is to transport acyl-groups, organic acids and fatty acids, from the cytoplasm into the mitochondria so that they can be broken down to produce energy. As part of this process, 3-hydroxytetradecanedioic acid is first transported into the cell via the long-chain fatty acid transport protein 1 (FATP1). Once inside the cell it undergoes a reaction to form an acyl-CoA derivative called 3-hydroxytetradecanedioyl-CoA. This reaction is facilitated by the long-chain fatty-acid CoA ligase 1 protein, which adds a CoA moiety to appropriate acyl groups. Many acyl-CoA groups will then further react with other zwitterionic compounds such as carnitine (to form acylcarnitines) and amino acids (to form acyl amides). The carnitine needed to form acylcarnitines inside the cell is transported into the cell by the organic cation/carnitine transporter 2. In forming an acylcarnitine derivative, 3-hydroxytetradecanedioyl-CoA reacts with L-carnitine to form 3-hydroxytetradecanedioylcarnitine. This reaction is catalyzed by carnitine O-palmitoyltransferase. This enzyme resides in the mitochondrial outer membrane. While this reaction takes place, the 3-hydroxytetradecanedioylcarnitine is moved into the mitochondrial intermembrane space. Following the reaction, the newly synthesized acylcarnitine is transported into the mitochondrial matrix by a mitochondrial carnitine/acylcarnitine carrier protein found in the mitochondrial inner membrane. Once in the matrix, 3-hydroxytetradecanedioylcarnitine can react with the carnitine O-palmitoyltransferase 2 enzyme found in the mitochondrial inner membrane to once again form 3-hydroxytetradecanedioyl-CoA and L-carnitine. 3-hydroxytetradecanedioyl-CoA then enters into the mitochondrial beta-oxidation pathway to form aceytl-CoA. Acetyl-CoA can go on to enter the TCA cycle, or it can react with L-carnitine to form L-acetylcarnitine in a reaction catalyzed by Carnitine O-acetyltransferase. This reaction can occur in both directions, and L-acetylcarnitine and CoA can react to form acetyl-CoA and L-carnitine in certain circumstances. Finally, acetyl-CoA in the cytosol can be catalyzed by acetyl-CoA carboxylase 1 to form malonyl-CoA, which inhibits the action of carnitine O-palmitoyltransferase 1, thereby preventing 3-hydroxytetradecanedioylcarnitine from forming and thereby preventing it from being transported into the mitochondria.

References
PMID 1607358, PMID 8584017, PMID 14702039, PMID 12189492, PMID 7892212

Pathway: Acylcarnitine 3-hydroxytetradecanedioylcarnitine (SMP0124220, PW125676)